# Arthrobacter sp. PAMC 25486

Carbohydrate-active enzymes of this genome, by CAZy family (locus or protein name [GenBank protein]).
Taxonomy ID: 1494608
Lineage: cellular organisms; Bacteria; Bacillati; Actinomycetota; Actinomycetes; Micrococcales; Micrococcaceae; Arthrobacter; unclassified Arthrobacter
Glycoside Hydrolases (GH) in 48 proteins; GlycosylTransferases (GT) in 43 proteins; Polysaccharide Lyases (PL) in 2 proteins; Carbohydrate Esterases (CE) in 5 proteins; Carbohydrate-Binding Modules (CBM) in 7 proteins

GH1 (1): ART_1474 [AIY01073.1]
GH2 (3): ART_3620 [AIY03219.1]; ART_3765 [AIY03364.1]; ART_3598 [AIY03197.1]
GH3 (3): ART_3861 [AIY03460.1]; ART_0502 [AIY00101.1]; ART_1629 [AIY01228.1]
GH5 (2): ART_2884 [AIY02483.1]; ART_1927 [AIY01526.1]
GH13 (6): ART_3329 [AIY02928.1]; ART_3328 [AIY02927.1]; ART_4120 [AIY03719.1]; ART_2072 [AIY01671.1]; ART_2077 (fragment) [AIY01676.1]; ART_3338 [AIY02937.1]
GH15 (2): ART_0910 [AIY00509.1]; ART_2511 [AIY02110.1]
GH20 (2): ART_3619 (fragment) [AIY03218.1]; ART_4152 (fragment) [AIY03751.1]
GH25 (1): ART_1643 [AIY01242.1]
GH29 (4): ART_1361 [AIY00960.1]; ART_3118 [AIY02717.1]; ART_3285 [AIY02884.1]; ART_1366 (fragment) [AIY00965.1]
GH33 (2): ART_3011 [AIY02610.1]; ART_2421 [AIY02020.1]
GH35 (1): ART_1948 [AIY01547.1]
GH37 (1): ART_3086 [AIY02685.1]
GH38 (1): ART_2885 [AIY02484.1]
GH65 (1): ART_0490 [AIY00089.1]
GH76 (1): ART_3219 [AIY02818.1]
GH78 (2): ART_3090 [AIY02689.1]; ART_3095 [AIY02694.1]
GH79 (1): ART_1247 [AIY00846.1]
GH95 (1): ART_4140 [AIY03739.1]
GH110 (1): ART_4134 [AIY03733.1]
GH123 (1): ART_4151 [AIY03750.1]
GH136 (1): ART_3610 [AIY03209.1]
GH154 (1): ART_4142 [AIY03741.1]
GH184 (2): ART_3359 [AIY02958.1]; ART_1893 [AIY01492.1]
GHnc (2): ART_3991 [AIY03590.1]; ART_4296 [AIY03895.1]
GHnc+CBM50 (1): ART_2202 [AIY01801.1]
GT1 (1): ART_2506 [AIY02105.1]
GT2 (12): ART_1675 [AIY01274.1]; ART_1454 [AIY01053.1]; ART_0656 [AIY00255.1]; ART_1245 [AIY00844.1]; ART_1263 [AIY00862.1]; ART_1455 [AIY01054.1]; ART_1648 [AIY01247.1]; ART_1683 [AIY01282.1]; ART_1801 [AIY01400.1]; ART_1282 [AIY00881.1]; ART_1672 [AIY01271.1]; ART_1673 (fragment) [AIY01272.1]
GT4 (16): ART_0692 [AIY00291.1]; ART_0942 [AIY00541.1]; ART_1060 [AIY00659.1]; ART_1243 [AIY00842.1]; ART_1251 [AIY00850.1]; ART_1260 [AIY00859.1]; ART_1268 [AIY00867.1]; ART_1269 [AIY00868.1]; ART_1655 [AIY01254.1]; ART_1661 [AIY01260.1]; ART_2068 [AIY01667.1]; ART_4016 [AIY03615.1]; ART_4205 [AIY03804.1]; ART_3047 [AIY02646.1]; ART_4039 (probable fragment) [AIY03638.1]; ART_4040 [AIY03639.1]
GT20 (1): ART_3344 [AIY02943.1]
GT26+GT2+GT2 (1): ART_4021 [AIY03620.1]
GT28 (1): ART_0115 [AIX99713.1]
GT35 (1): ART_3326 [AIY02925.1]
GT39 (1): ART_3983 [AIY03582.1]
GT51 (2): ART_0799 [AIY00398.1]; ART_3043 [AIY02642.1]
GT119 (2): ART_0114 [AIX99712.1]; ART_2793 [AIY02392.1]
GTnc (4): ART_1265 [AIY00864.1]; ART_4015 [AIY03614.1]; ART_1645 [AIY01244.1]; ART_1651 [AIY01250.1]
PL8 (2): ART_3702 [AIY03301.1]; ART_3703 [AIY03302.1]
CE4 (1): ART_2970 [AIY02569.1]
CE7 (1): ART_3104 [AIY02703.1]
CE9 (2): ART_1275 [AIY00874.1]; ART_1439 [AIY01038.1]
CE14 (1): ART_3933 [AIY03532.1]
CBM48+GH13 (3): ART_2078 (fragment) [AIY01677.1]; ART_3331 [AIY02930.1]; ART_3324 [AIY02923.1]
CBM50 (2): ART_1695 [AIY01294.1]; ART_4305 [AIY03904.1]
CBM50+CBM50+CBM50+GH23 (1): ART_0100 [AIX99698.1]